L-threonine biosynthesis in Sporormia fimetaria CBS 119925

Class: Amino-acid biosynthesis. Proteins placed by automatic annotation (unreviewed entries).

Sub-pathway: L-threonine from L-aspartate
Step 3 of 5: homoserine dehydrogenase (EC 1.1.1.3). Genes: M011DRAFT_422161 (A0A6A6VG16)
  L-homoserine + NADP(+) = L-aspartate 4-semialdehyde + NADPH + H(+) [RHEA:15761]
Step 4 of 5: homoserine kinase (EC 2.7.1.39). Genes: M011DRAFT_466780 (A0A6A6VF79)
  L-homoserine + ATP = O-phospho-L-homoserine + ADP + H(+) [RHEA:13985]
Step 5 of 5: threonine synthase (EC 4.2.3.1). Genes: M011DRAFT_488064 (A0A6A6V4N4)
  O-phospho-L-homoserine + H2O = L-threonine + phosphate [RHEA:10840]
